Organism: Solanum lycopersicum
Source: MapMan bin assignment (MapMan store resource 539)

FLS2-BAK1 flagellin receptor complex (10):
LOC101260038, LOC101253190, LOC101252213, Solyc06g005500, LOC101263667, LOC101262160, SERK3B, Solyc04g072570, SERK3A, LOC101259509

Protein kinase (1):
- Solyc04g082260

Protein kinase (3):
- LOC101254208 (serine/threonine-protein kinase PCRK1)
- Solyc09g075720
- LOC101267733 (receptor-like cytoplasmic kinase PCRK1-like)

MapMan bin: External stimuli response > pathogen > pattern-triggered immunity (PTI) network > bacterial elicitor response
Identifier: 26.9.1.1
Parent bin: External stimuli response > pathogen > pattern-triggered immunity (PTI) network
Child terms with annotated genes: External stimuli response > pathogen > pattern-triggered immunity (PTI) network > bacterial elicitor response > FLS2-BAK1 flagellin receptor complex (10); External stimuli response > pathogen > pattern-triggered immunity (PTI) network > bacterial elicitor response > protein kinase (BSK1) (1); External stimuli response > pathogen > pattern-triggered immunity (PTI) network > bacterial elicitor response > protein kinase (PCRK) (3)
